Organism: Luteibacter rhizovicinus. Proteins placed by automatic annotation (unreviewed entries).

Sub-pathway: UMP from uracil
Step 1 of 1: uracil phosphoribosyltransferase (EC 2.4.2.9). Genes: upp (EC912_103373, A0A4R3YU63)
  UMP + diphosphate = 5-phospho-alpha-D-ribose 1-diphosphate + uracil [RHEA:13017]

Pathway: UMP biosynthesis via salvage pathway (pyrimidine metabolism) in Luteibacter rhizovicinus.
